Pathway: Lipoic acid metabolism - Arthrobacter jinronghuae
KEGG pathway ajr00785
Organism: Arthrobacter jinronghuae (Prokaryotes > Bacteria > Actinomycetota > Arthrobacter)
Projected from a reference pathway through KEGG orthologs, so not all of it need apply to this organism.
Only part of this genome's gene assignments is listed here.
Class: Metabolism > Metabolism of cofactors and vitamins

Pyruvate oxidation, pyruvate => acetyl-CoA (module M00307, complete in this genome):
1. Pyruvate + Thiamin diphosphate => 2-(alpha-Hydroxyethyl)thiamine diphosphate. Pyruvate + Thiamin diphosphate <=> 2-(alpha-Hydroxyethyl)thiamine diphosphate + CO2 (R00014, EC 1.2.4.1). Catalysed by pyruvate dehydrogenase E1 component: aceE (N2K98_10870).
2. 2-(alpha-Hydroxyethyl)thiamine diphosphate + Enzyme N6-(lipoyl)lysine <=> [Dihydrolipoyllysine-residue acetyltransferase] S-acetyldihydrolipoyllysine + Thiamin diphosphate (R03270, EC 1.2.4.1). Catalysed by pyruvate dehydrogenase E1 component: aceE.
3. [Dihydrolipoyllysine-residue acetyltransferase] S-acetyldihydrolipoyllysine => Acetyl-CoA + Enzyme N6-(dihydrolipoyl)lysine. Acetyl-CoA + Enzyme N6-(dihydrolipoyl)lysine <=> CoA + [Dihydrolipoyllysine-residue acetyltransferase] S-acetyldihydrolipoyllysine (R02569, EC 2.3.1.12). Catalysed by pyruvate dehydrogenase E2 component (dihydrolipoyllysine-residue acetyltransferase): sucB (N2K98_07100).
Alternative to steps 1-3: Pyruvate => Acetyl-CoA. Pyruvate + CoA + NAD+ <=> Acetyl-CoA + CO2 + NADH + H+ (R00209, EC 1.2.1.104). Catalysed by pyruvate dehydrogenase E1 component: aceE; dihydrolipoyl dehydrogenase: lpdA (N2K98_07105), lpdA (N2K98_08650); pyruvate dehydrogenase E2 component (dihydrolipoyllysine-residue acetyltransferase): sucB.
4. Enzyme N6-(dihydrolipoyl)lysine <=> Enzyme N6-(lipoyl)lysine. Enzyme N6-(dihydrolipoyl)lysine + NAD+ <=> Enzyme N6-(lipoyl)lysine + NADH + H+ (R07618, EC 1.8.1.4). Catalysed by dihydrolipoyl dehydrogenase: lpdA.

Lipoic acid biosynthesis, plants and bacteria, octanoyl-ACP => dihydrolipoyl-E2/H (module M00881, complete in this genome):
1. Octanoyl-[acp] => [Lipoyl-carrier protein E2]-N6-octanoyl-L-lysine. Octanoyl-[acp] + Lipoyl-carrier protein E2 <=> [Lipoyl-carrier protein E2]-N6-octanoyl-L-lysine + Acyl-carrier protein (R12427, EC 2.3.1.181). Catalysed by lipoyl(octanoyl) transferase: lipB (N2K98_07020).
2. [Lipoyl-carrier protein E2]-N6-octanoyl-L-lysine => Enzyme N6-(dihydrolipoyl)lysine. [Lipoyl-carrier protein E2]-N6-octanoyl-L-lysine + [Fe-S] cluster scaffold protein carrying a [4Fe-4S]2+ cluster + 2 S-Adenosyl-L-methionine + 2 Reduced [2Fe-2S] ferredoxin + 8 H+ <=> Enzyme N6-(dihydrolipoyl)lysine + [Fe-S] cluster scaffold protein + 2 Hydrogen sulfide + 4 Fe2+ + 2 L-Methionine + 2 5'-Deoxyadenosine + 2 Oxidized [2Fe-2S] ferredoxin (R12423, EC 2.8.1.8). Catalysed by lipoyl synthase: lipA (N2K98_07015).
3. From the substrate of step 1: Octanoyl-[acp] => [Glycine cleavage system H]-N6-octanoyl-L-lysine. Octanoyl-[acp] + Glycine cleavage system H <=> [Glycine cleavage system H]-N6-octanoyl-L-lysine + Acyl-carrier protein (R12428, EC 2.3.1.181). Catalysed by lipoyl(octanoyl) transferase: lipB.
4. [Glycine cleavage system H]-N6-octanoyl-L-lysine => Dihydrolipoylprotein. [Glycine cleavage system H]-N6-octanoyl-L-lysine + [Fe-S] cluster scaffold protein carrying a [4Fe-4S]2+ cluster + 2 S-Adenosyl-L-methionine + 2 Reduced [2Fe-2S] ferredoxin + 8 H+ <=> Dihydrolipoylprotein + [Fe-S] cluster scaffold protein + 2 Hydrogen sulfide + 4 Fe2+ + 2 L-Methionine + 2 5'-Deoxyadenosine + 2 Oxidized [2Fe-2S] ferredoxin (R12424, EC 2.8.1.8). Catalysed by lipoyl synthase: lipA.

Glycine cleavage system (module M00621, complete in this genome):
1. Glycine + Lipoylprotein <=> [Protein]-S8-aminomethyldihydrolipoyllysine + CO2 (R03425, EC 1.4.4.2). Catalysed by glycine cleavage system P protein (glycine dehydrogenase): gcvP (N2K98_16380).
2. [Protein]-S8-aminomethyldihydrolipoyllysine + Tetrahydrofolate <=> Dihydrolipoylprotein + 5,10-Methylenetetrahydrofolate + Ammonia (R04125, EC 2.1.2.10). Catalysed by glycine cleavage system T protein (aminomethyltransferase): gcvT (N2K98_16375).
3. Dihydrolipoylprotein <=> Lipoylprotein. Dihydrolipoylprotein + NAD+ <=> Lipoylprotein + NADH + H+ (R03815, EC 1.8.1.4). Catalysed by dihydrolipoyl dehydrogenase: lpdA.
4. From the substrate of step 2: Glycine + Tetrahydrofolate => Ammonia + 5,10-Methylenetetrahydrofolate. Glycine + Tetrahydrofolate + NAD+ <=> 5,10-Methylenetetrahydrofolate + Ammonia + CO2 + NADH + H+ (R01221, EC 1.4.1.27). Catalysed by glycine cleavage system P protein (glycine dehydrogenase): gcvP; dihydrolipoyl dehydrogenase: lpdA; glycine cleavage system T protein (aminomethyltransferase): gcvT; glycine cleavage system H protein: gcvH (N2K98_16370).

Further reactions:
Links Enzyme N6-(dihydrolipoyl)lysine + 2-Methylpropanoyl-CoA and [Dihydrolipoyllysine-residue (2-methylpropanoyl)transferase] S-(2-methylpropanoyl)dihydrolipoyllysine. 2-Methylpropanoyl-CoA + Enzyme N6-(dihydrolipoyl)lysine <=> CoA + [Dihydrolipoyllysine-residue (2-methylpropanoyl)transferase] S-(2-methylpropanoyl)dihydrolipoyllysine (R02662, EC 2.3.1.168). Catalysed by 2-oxoisovalerate dehydrogenase E2 component (dihydrolipoyl transacylase): N2K98_05875, N2K98_14015, N2K98_16485.
Links Enzyme N6-(dihydrolipoyl)lysine + (S)-2-Methylbutanoyl-CoA and [Dihydrolipoyllysine-residue (2-methylpropanoyl)transferase] S-(2-methylbutanoyl)dihydrolipoyllysine. (S)-2-Methylbutanoyl-CoA + Enzyme N6-(dihydrolipoyl)lysine <=> CoA + [Dihydrolipoyllysine-residue (2-methylpropanoyl)transferase] S-(2-methylbutanoyl)dihydrolipoyllysine (R03174, EC 2.3.1.168). Catalysed by 2-oxoisovalerate dehydrogenase E2 component (dihydrolipoyl transacylase): N2K98_05875, N2K98_14015, N2K98_16485.
Links Enzyme N6-(dihydrolipoyl)lysine + 3-Methylbutanoyl-CoA and [Dihydrolipoyllysine-residue (2-methylpropanoyl)transferase] S-(3-methylbutanoyl)dihydrolipoyllysine. 3-Methylbutanoyl-CoA + Enzyme N6-(dihydrolipoyl)lysine <=> CoA + [Dihydrolipoyllysine-residue (2-methylpropanoyl)transferase] S-(3-methylbutanoyl)dihydrolipoyllysine (R04097, EC 2.3.1.168). Catalysed by 2-oxoisovalerate dehydrogenase E2 component (dihydrolipoyl transacylase): N2K98_05875, N2K98_14015, N2K98_16485.
2-Oxoglutarate + Thiamin diphosphate => 3-Carboxy-1-hydroxypropyl-ThPP. 2-Oxoglutarate + Thiamin diphosphate <=> 3-Carboxy-1-hydroxypropyl-ThPP + CO2 (R00621, EC 1.2.4.2). Catalysed by multifunctional 2-oxoglutarate metabolism enzyme: N2K98_11930.
3-Carboxy-1-hydroxypropyl-ThPP + Enzyme N6-(lipoyl)lysine <=> [Dihydrolipoyllysine-residue succinyltransferase] S-succinyldihydrolipoyllysine + Thiamin diphosphate (R03316, EC 1.2.4.2). Catalysed by multifunctional 2-oxoglutarate metabolism enzyme: N2K98_11930.
Links Thiamin diphosphate + 3-Methyl-2-oxobutanoic acid and 2-Methyl-1-hydroxypropyl-ThPP. 3-Methyl-2-oxobutanoic acid + Thiamin diphosphate <=> 2-Methyl-1-hydroxypropyl-ThPP + CO2 (R07599, EC 1.2.4.4). Catalysed by 2-oxoisovalerate dehydrogenase E1 component subunit alpha: pdhA (N2K98_05865), N2K98_11500, pdhA (N2K98_14025), pdhA (N2K98_16495); 2-oxoisovalerate dehydrogenase E1 component subunit beta: N2K98_05870, N2K98_11505, N2K98_14020, N2K98_16490.
Links 2-Methyl-1-hydroxypropyl-ThPP + Enzyme N6-(lipoyl)lysine and Thiamin diphosphate + [Dihydrolipoyllysine-residue (2-methylpropanoyl)transferase] S-(2-methylpropanoyl)dihydrolipoyllysine. 2-Methyl-1-hydroxypropyl-ThPP + Enzyme N6-(lipoyl)lysine <=> [Dihydrolipoyllysine-residue (2-methylpropanoyl)transferase] S-(2-methylpropanoyl)dihydrolipoyllysine + Thiamin diphosphate (R07600, EC 1.2.4.4). Catalysed by 2-oxoisovalerate dehydrogenase E1 component subunit alpha: pdhA, N2K98_11500; 2-oxoisovalerate dehydrogenase E1 component subunit beta: N2K98_05870, N2K98_11505, N2K98_14020, N2K98_16490.
Links Thiamin diphosphate + 4-Methyl-2-oxopentanoate and 3-Methyl-1-hydroxybutyl-ThPP. 4-Methyl-2-oxopentanoate + Thiamin diphosphate <=> 3-Methyl-1-hydroxybutyl-ThPP + CO2 (R07601, EC 1.2.4.4). Catalysed by 2-oxoisovalerate dehydrogenase E1 component subunit alpha: pdhA, N2K98_11500; 2-oxoisovalerate dehydrogenase E1 component subunit beta: N2K98_05870, N2K98_11505, N2K98_14020, N2K98_16490.
Links 3-Methyl-1-hydroxybutyl-ThPP + Enzyme N6-(lipoyl)lysine and Thiamin diphosphate + [Dihydrolipoyllysine-residue (2-methylpropanoyl)transferase] S-(3-methylbutanoyl)dihydrolipoyllysine. 3-Methyl-1-hydroxybutyl-ThPP + Enzyme N6-(lipoyl)lysine <=> [Dihydrolipoyllysine-residue (2-methylpropanoyl)transferase] S-(3-methylbutanoyl)dihydrolipoyllysine + Thiamin diphosphate (R07602, EC 1.2.4.4). Catalysed by 2-oxoisovalerate dehydrogenase E1 component subunit alpha: pdhA, N2K98_11500; 2-oxoisovalerate dehydrogenase E1 component subunit beta: N2K98_05870, N2K98_11505, N2K98_14020, N2K98_16490.
Links Thiamin diphosphate + (S)-3-Methyl-2-oxopentanoic acid and 2-Methyl-1-hydroxybutyl-ThPP. (S)-3-Methyl-2-oxopentanoic acid + Thiamin diphosphate <=> 2-Methyl-1-hydroxybutyl-ThPP + CO2 (R07603, EC 1.2.4.4). Catalysed by 2-oxoisovalerate dehydrogenase E1 component subunit alpha: pdhA, N2K98_11500; 2-oxoisovalerate dehydrogenase E1 component subunit beta: N2K98_05870, N2K98_11505, N2K98_14020, N2K98_16490.
Links 2-Methyl-1-hydroxybutyl-ThPP + Enzyme N6-(lipoyl)lysine and Thiamin diphosphate + [Dihydrolipoyllysine-residue (2-methylpropanoyl)transferase] S-(2-methylbutanoyl)dihydrolipoyllysine. 2-Methyl-1-hydroxybutyl-ThPP + Enzyme N6-(lipoyl)lysine <=> [Dihydrolipoyllysine-residue (2-methylpropanoyl)transferase] S-(2-methylbutanoyl)dihydrolipoyllysine + Thiamin diphosphate (R07604, EC 1.2.4.4). Catalysed by 2-oxoisovalerate dehydrogenase E1 component subunit alpha: pdhA, N2K98_11500; 2-oxoisovalerate dehydrogenase E1 component subunit beta: N2K98_05870, N2K98_11505, N2K98_14020, N2K98_16490.
[Dihydrolipoyllysine-residue succinyltransferase] S-succinyldihydrolipoyllysine => Succinyl-CoA + Enzyme N6-(dihydrolipoyl)lysine. Succinyl-CoA + Enzyme N6-(dihydrolipoyl)lysine <=> CoA + [Dihydrolipoyllysine-residue succinyltransferase] S-succinyldihydrolipoyllysine (R02570, EC 2.3.1.61). Catalysed by multifunctional 2-oxoglutarate metabolism enzyme: N2K98_11930.
(R)-Lipoate => Lipoyl-AMP. ATP + (R)-Lipoate <=> Diphosphate + Lipoyl-AMP (R07770, EC 6.3.1.20). Catalysed by lipoate---protein ligase: N2K98_09120.
Octanoic acid => [Lipoyl-carrier protein E2]-N6-octanoyl-L-lysine. ATP + Octanoic acid + Lipoyl-carrier protein E2 <=> [Lipoyl-carrier protein E2]-N6-octanoyl-L-lysine + AMP + Diphosphate (R12429, EC 6.3.1.20). Catalysed by lipoate---protein ligase: N2K98_09120.
(R)-Lipoate => Lipoylprotein. ATP + (R)-Lipoate + Glycine cleavage system H <=> Lipoylprotein + AMP + Diphosphate (R12433, EC 6.3.1.20). Catalysed by lipoate---protein ligase: N2K98_09120.
Dihydrolipoate => Dihydrolipoyl-AMP. ATP + Dihydrolipoate <=> Dihydrolipoyl-AMP + Diphosphate (R12434). Catalysed by lipoate---protein ligase: N2K98_09120.
(R)-Lipoate => Enzyme N6-(lipoyl)lysine. ATP + (R)-Lipoate + Lipoyl-carrier protein E2 <=> Enzyme N6-(lipoyl)lysine + AMP + Diphosphate (R12449, EC 6.3.1.20). Catalysed by lipoate---protein ligase: N2K98_09120.

Modules complete in this genome:
Glycine cleavage system (M00621)
Pyruvate oxidation, pyruvate => acetyl-CoA (M00307)
Lipoic acid biosynthesis, plants and bacteria, octanoyl-ACP => dihydrolipoyl-E2/H (M00881)
